Lipopolysaccharide biosynthesis in Endozoicomonas numazuensis

Class: Bacterial outer membrane biogenesis. Proteins placed by automatic annotation (unreviewed entries).

Member: 3-deoxy-8-phosphooctulonate synthase (EC 2.5.1.55). Genes: kdsA (GZ78_09000, A0A081NH71)
  D-arabinose 5-phosphate + phosphoenolpyruvate + H2O = 3-deoxy-alpha-D-manno-2-octulosonate-8-phosphate + phosphate [RHEA:14053]
Member: Kdo2-lipid IVA acyltransferase (EC 2.3.1.241). Genes: lpxL (GZ78_14195, A0A081NF26)
  an alpha-Kdo-(2->4)-alpha-Kdo-(2->6)-lipid IVA + a fatty acyl-[ACP] = an alpha-Kdo-(2->4)-alpha-Kdo-(2->6)-(acyl)-lipid IVA + holo-[ACP] [RHEA:69396]
